Organism: Duganella vulcania. Proteins placed by automatic annotation (unreviewed entries).

Sub-pathway: L-alanine and anthranilate from L-kynurenine
Step 1 of 1: kynureninase (EC 3.7.1.3). Genes: kynU (GTP81_28525, A0A845HPM4)
  3-hydroxy-L-kynurenine + H2O = 3-hydroxyanthranilate + L-alanine + H(+) [RHEA:25143]
  L-kynurenine + H2O = anthranilate + L-alanine + H(+) [RHEA:16813]

Pathway: L-kynurenine degradation (amino-acid degradation) in Duganella vulcania.
